Set: KEGG_PROTEIN-SERINE/THREONINE_KINASE
Species: Populus trichocarpa
Database: PlantGSEA
Description: protein-serine/threonine kinase

Genes (3):
Potri.001G344600, Potri.016G004900, Potri.006G003800
